Glycosylphosphatidylinositol-anchor biosynthesis in Candida dubliniensis CD36

Class: Glycolipid biosynthesis. Proteins placed by automatic annotation (unreviewed entries).

Other members. Genes: Cd36_04030 (B9W7K2), Cd36_04790 (B9W7S7), Cd36_06960 (B9W8D2), Cd36_09720 (B9W945), Cd36_11430 (B9W9L4), Cd36_18560 (B9WB66), GWT1 (Cd36_20170, B9WBM6), Cd36_41990 (B9WFR0), Cd36_42300 (B9WFU0), Cd36_52910 (B9WHM8), Cd36_54640 (B9WI46), Cd36_60220 (B9WIB2), Cd36_61480 (B9WIL1), Cd36_26440 (B9WKX7), Cd36_29330 (B9WLK6), Cd36_29820 (B9WLP6)
